Pyridoxine 5'-phosphate biosynthesis in Shewanella piezotolerans WP3

Class: Cofactor biosynthesis. Proteins placed by automatic annotation (unreviewed entries).

Sub-pathway: pyridoxine 5'-phosphate from D-erythrose 4-phosphate
Step 2 of 5: 4-phosphoerythronate dehydrogenase (EC 1.1.1.290). Genes: pdxB (swp_3119, B8CPW8)
  4-phospho-D-erythronate + NAD(+) = (R)-3-hydroxy-2-oxo-4-phosphooxybutanoate + NADH + H(+) [RHEA:18829]
Step 5 of 5: pyridoxine 5'-phosphate synthase (EC 2.6.99.2). Genes: pdxJ (swp_3777, B8CQJ2)
  3-amino-2-oxopropyl phosphate + 1-deoxy-D-xylulose 5-phosphate = pyridoxine 5'-phosphate + phosphate + 2 H2O + H(+) [RHEA:15265]
